Organism: Quercus lobata
Source: MapMan bin assignment (PLAZA 5.0)

Genes assigned to this bin (4):
LOC115960805, LOC115960821, LOC115972363, LOC115993148

MapMan bin: Protein biosynthesis > ribosome biogenesis > rRNA biosynthesis > post-transcriptional rRNA modification > methylation > C/D small nucleolar ribonucleoprotein (snoRNP) rRNA methylation complex > methyltransferase component Nop1/fibrillarin
Identifier: 17.1.1.2.1.5.1
Parent bin: Protein biosynthesis > ribosome biogenesis > rRNA biosynthesis > post-transcriptional rRNA modification > methylation > C/D small nucleolar ribonucleoprotein (snoRNP) rRNA methylation complex
